Glycolysis / Gluconeogenesis - Vespa crabro (European hornet)
KEGG pathway vcrb00010
Organism: Vespa crabro (European hornet) (Eukaryotes > Animals > Insects > Hymenoptera)
The steps and any description are KEGG's general ones. This genome's genes are matched to them by orthology.
Class: Metabolism > Carbohydrate metabolism

Glycolysis is the process of converting glucose into pyruvate and generating small amounts of ATP (energy) and NADH (reducing power). It is a central pathway that produces important precursor metabolites: six-carbon compounds of glucose-6P and fructose-6P and three-carbon compounds of glycerone-P, glyceraldehyde-3P, glycerate-3P, phosphoenolpyruvate, and pyruvate. Acetyl-CoA, another important precursor metabolite, is produced by oxidative decarboxylation of pyruvate. When the enzyme genes of this pathway are examined in completely sequenced genomes, the reaction steps of three-carbon compounds from glycerone-P to pyruvate form a conserved core module, which is found in almost all organisms and which sometimes contains operon structures in bacterial genomes. Gluconeogenesis is a synthesis pathway of glucose from noncarbohydrate precursors. It is essentially a reversal of glycolysis with minor variations of alternative paths.

Glycolysis (Embden-Meyerhof pathway), glucose => pyruvate (module M00001, complete in this genome):
(1) alpha-D-Glucose => alpha-D-Glucose 6-phosphate. ATP + alpha-D-Glucose <=> ADP + alpha-D-Glucose 6-phosphate (R01786, EC 2.7.1.1). Catalysed by hexokinase: Hex-A (124424919), 124426541. Alternatively: alpha-D-Glucose + ADP <=> alpha-D-Glucose 6-phosphate + AMP (R09085, EC 2.7.1.147). Catalysed by ADP-dependent glucokinase: 124433049.
(2) alpha-D-Glucose 6-phosphate <=> D-Fructose 6-phosphate (R13199, EC 5.3.1.9). Catalysed by glucose-6-phosphate isomerase: Pgi (124431139).
(3) D-Fructose 6-phosphate => D-Fructose 1,6-bisphosphate. ATP + D-Fructose 6-phosphate <=> ADP + D-Fructose 1,6-bisphosphate (R00756, EC 2.7.1.11). Catalysed by 6-phosphofructokinase 1: Pfk (124426359).
(4) D-Fructose 1,6-bisphosphate <=> Glycerone phosphate + D-Glyceraldehyde 3-phosphate (R01068, EC 4.1.2.13). Catalysed by fructose-bisphosphate aldolase, class I: Ald1 (124424458), 124424459.
(5) Glycerone phosphate <=> D-Glyceraldehyde 3-phosphate. D-Glyceraldehyde 3-phosphate <=> Glycerone phosphate (R01015, EC 5.3.1.1). Catalysed by triosephosphate isomerase (TIM): Tpi (124429664).
(6) D-Glyceraldehyde 3-phosphate <=> 3-Phospho-D-glyceroyl phosphate. D-Glyceraldehyde 3-phosphate + Orthophosphate + NAD+ <=> 3-Phospho-D-glyceroyl phosphate + NADH + H+ (R01061, EC 1.2.1.12). Catalysed by glyceraldehyde 3-phosphate dehydrogenase (phosphorylating): 124425343, 124425344.
(7) 3-Phospho-D-glyceroyl phosphate <=> 3-Phospho-D-glycerate. ATP + 3-Phospho-D-glycerate <=> ADP + 3-Phospho-D-glyceroyl phosphate (R01512, EC 2.7.2.3). Catalysed by phosphoglycerate kinase: Pgk (124421938).
(8) 3-Phospho-D-glycerate <=> 2-Phospho-D-glycerate. 2-Phospho-D-glycerate <=> 3-Phospho-D-glycerate (R01518, EC 5.4.2.11). Catalysed by 2,3-bisphosphoglycerate-dependent phosphoglycerate mutase: Pglym78 (124431755).
(9) 2-Phospho-D-glycerate <=> Phosphoenolpyruvate. 2-Phospho-D-glycerate <=> Phosphoenolpyruvate + H2O (R00658, EC 4.2.1.11). Catalysed by enolase 1/2/3: Eno (124427335), 124430556.
(10) Phosphoenolpyruvate => Pyruvate. ATP + Pyruvate <=> ADP + Phosphoenolpyruvate (R00200, EC 2.7.1.40). Catalysed by pyruvate kinase: 124432295, 124432303.

Gluconeogenesis, oxaloacetate => fructose-6P (module M00003, complete in this genome):
(1) Oxaloacetate => Phosphoenolpyruvate. GTP + Oxaloacetate <=> GDP + Phosphoenolpyruvate + CO2 (R00431, EC 4.1.1.32). Catalysed by phosphoenolpyruvate carboxykinase (GTP): 124421532. Alternatively: ITP + Oxaloacetate <=> IDP + Phosphoenolpyruvate + CO2 (R00726, EC 4.1.1.32). Catalysed by phosphoenolpyruvate carboxykinase (GTP): 124421532.
(2) Phosphoenolpyruvate <=> 2-Phospho-D-glycerate. Reaction R00658 (Eno, 124430556), as in step 9 of module M00001.
(3) 2-Phospho-D-glycerate <=> 3-Phospho-D-glycerate. Reaction R01518 (Pglym78), as in step 8 of module M00001.
(4) 3-Phospho-D-glycerate <=> 3-Phospho-D-glyceroyl phosphate. Reaction R01512 (Pgk), as in step 7 of module M00001.
(5) 3-Phospho-D-glyceroyl phosphate <=> D-Glyceraldehyde 3-phosphate. Reaction R01061 (124425343, 124425344), as in step 6 of module M00001.
(6) D-Glyceraldehyde 3-phosphate <=> Glycerone phosphate. Reaction R01015 (Tpi), as in step 5 of module M00001.
(7) Glycerone phosphate + D-Glyceraldehyde 3-phosphate <=> D-Fructose 1,6-bisphosphate. Reaction R01068 (Ald1, 124424459), as in step 4 of module M00001.
(8) D-Fructose 1,6-bisphosphate => D-Fructose 6-phosphate. D-Fructose 1,6-bisphosphate + H2O <=> D-Fructose 6-phosphate + Orthophosphate (R00762, EC 3.1.3.11). Catalysed by fructose-1,6-bisphosphatase I: fbp (124432637).

Pyruvate oxidation, pyruvate => acetyl-CoA (module M00307, complete in this genome):
(1) Pyruvate + Thiamin diphosphate => 2-(alpha-Hydroxyethyl)thiamine diphosphate. Pyruvate + Thiamin diphosphate <=> 2-(alpha-Hydroxyethyl)thiamine diphosphate + CO2 (R00014, EC 1.2.4.1). Catalysed by pyruvate dehydrogenase E1 component subunit alpha: 124424865, 124427525; pyruvate dehydrogenase E1 component subunit beta: Pdhb (124431522).
(2) 2-(alpha-Hydroxyethyl)thiamine diphosphate + Enzyme N6-(lipoyl)lysine <=> [Dihydrolipoyllysine-residue acetyltransferase] S-acetyldihydrolipoyllysine + Thiamin diphosphate (R03270, EC 1.2.4.1). Catalysed by pyruvate dehydrogenase E1 component subunit alpha: 124424865, 124427525; pyruvate dehydrogenase E1 component subunit beta: Pdhb.
(3) [Dihydrolipoyllysine-residue acetyltransferase] S-acetyldihydrolipoyllysine <=> Acetyl-CoA + Enzyme N6-(dihydrolipoyl)lysine. Acetyl-CoA + Enzyme N6-(dihydrolipoyl)lysine <=> CoA + [Dihydrolipoyllysine-residue acetyltransferase] S-acetyldihydrolipoyllysine (R02569, EC 2.3.1.12). Catalysed by pyruvate dehydrogenase E2 component (dihydrolipoyllysine-residue acetyltransferase): muc (124421579), 124430816.
- Alternative to steps 1-3: Pyruvate => Acetyl-CoA. Pyruvate + CoA + NAD+ <=> Acetyl-CoA + CO2 + NADH + H+ (R00209, EC 1.2.1.104). Catalysed by pyruvate dehydrogenase E1 component subunit alpha: 124424865, 124427525; pyruvate dehydrogenase E1 component subunit beta: Pdhb; dihydrolipoyl dehydrogenase: 124428512; pyruvate dehydrogenase E2 component (dihydrolipoyllysine-residue acetyltransferase): muc, 124430816.
(4) Enzyme N6-(dihydrolipoyl)lysine <=> Enzyme N6-(lipoyl)lysine. Enzyme N6-(dihydrolipoyl)lysine + NAD+ <=> Enzyme N6-(lipoyl)lysine + NADH + H+ (R07618, EC 1.8.1.4). Catalysed by dihydrolipoyl dehydrogenase: 124428512.

Further reactions:
- alpha-D-Glucose <=> beta-D-Glucose (R01602, EC 5.1.3.3). Catalysed by aldose 1-epimerase: 124426126, 124426758, 124429319.
- beta-D-Glucose => beta-D-Glucose 6-phosphate. ATP + beta-D-Glucose <=> ADP + beta-D-Glucose 6-phosphate (R01600, EC 2.7.1.1). Catalysed by hexokinase: Hex-A, 124426541.
- beta-D-Glucose <=> beta-D-Glucose 6-phosphate. beta-D-Glucose + ADP <=> beta-D-Glucose 6-phosphate + AMP (R09086, EC 2.7.1.147). Catalysed by ADP-dependent glucokinase: 124433049.
- alpha-D-Glucose 6-phosphate <=> beta-D-Glucose 6-phosphate (R02739, EC 5.1.3.15, 5.3.1.9). Catalysed by glucose-6-phosphate 1-epimerase: 124427438; glucose-6-phosphate isomerase: Pgi.
- alpha-D-Glucose 6-phosphate <=> beta-D-Fructose 6-phosphate (R02740, EC 5.3.1.9). Catalysed by glucose-6-phosphate isomerase: Pgi.
- 2,3-Bisphospho-D-glycerate => 2-Phospho-D-glycerate. 2,3-Bisphospho-D-glycerate + H2O <=> 2-Phospho-D-glycerate + Orthophosphate (R09532, EC 3.1.3.80). Catalysed by multiple inositol-polyphosphate phosphatase / 2,3-bisphosphoglycerate 3-phosphatase: 124433085.
- Acetate => Acetyl-CoA. ATP + Acetate + CoA <=> AMP + Diphosphate + Acetyl-CoA (R00235, EC 6.2.1.1). Catalysed by acetyl-CoA synthetase: AcCoAS (124430552).
- Acetaldehyde <=> Acetate. Acetaldehyde + NAD+ + H2O <=> Acetate + NADH + H+ (R00710, EC 1.2.1.3). Catalysed by aldehyde dehydrogenase (NAD+): 124424733, Aldh (124429971); aldehyde dehydrogenase family 7 member A1: Aldh7A1 (124426691).
- Acetaldehyde <=> Acetate. Acetaldehyde + NADP+ + H2O <=> Acetate + NADPH + H+ (R00711, EC 1.2.1.5). Catalysed by aldehyde dehydrogenase (NAD(P)+): Aldh-III (124425917).
- (S)-Lactate <=> Pyruvate. (S)-Lactate + NAD+ <=> Pyruvate + NADH + H+ (R00703, EC 1.1.1.27). Catalysed by L-lactate dehydrogenase: 124428378, 124428379, 124432037, 124432038.
- Ethanol <=> Acetaldehyde. Ethanol + NADP+ <=> Acetaldehyde + NADPH + H+ (R00746, EC 1.1.1.2). Catalysed by alcohol dehydrogenase (NADP+): 124424147, 124424148, 124424150, 124424151, 124425794.
- Ethanol <=> Acetaldehyde. Ethanol + NAD+ <=> Acetaldehyde + NADH + H+ (R00754, EC 1.1.1.1). Catalysed by S-(hydroxymethyl)glutathione dehydrogenase / alcohol dehydrogenase: Fdh (124429580).
- D-Glucose 1-phosphate <=> alpha-D-Glucose 6-phosphate (R00959, EC 5.4.2.2). Catalysed by phosphoglucomutase: Pgm1 (124429234); phosphoglucomutase / phosphopentomutase: Pgm2a (124424820).

Compounds on the reference map, across all species:
Pyruvate; Acetyl-CoA; D-Glucose; Acetate; Oxaloacetate; Thiamin diphosphate; Phosphoenolpyruvate; Acetaldehyde; D-Fructose 6-phosphate; D-Glucose 1-phosphate; Glycerone phosphate; D-Glyceraldehyde 3-phosphate; (S)-Lactate; 3-Phospho-D-glycerate; beta-D-Glucose; 3-Phospho-D-glyceroyl phosphate; alpha-D-Glucose; D-Fructose 1,6-bisphosphate; Ethanol; 2-Phospho-D-glycerate; alpha-D-Glucose 6-phosphate; 2,3-Bisphospho-D-glycerate; beta-D-Glucose 6-phosphate; Salicin; 2-(alpha-Hydroxyethyl)thiamine diphosphate; Arbutin; Arbutin 6-phosphate; Salicin 6-phosphate; Enzyme N6-(lipoyl)lysine; Enzyme N6-(dihydrolipoyl)lysine; [Dihydrolipoyllysine-residue acetyltransferase] S-acetyldihydrolipoyllysine

Modules complete in this genome:
- Glycolysis, core module involving three-carbon compounds (M00002)
- Gluconeogenesis, oxaloacetate => fructose-6P (M00003)
- Glycolysis (Embden-Meyerhof pathway), glucose => pyruvate (M00001)
- Pyruvate oxidation, pyruvate => acetyl-CoA (M00307)

Related pathways:
- Citrate cycle (TCA cycle); Pentose phosphate pathway; Starch and sucrose metabolism; Pyruvate metabolism; Propanoate metabolism
